# Citrate cycle (TCA cycle) - Propionimicrobium sp. PCR01-08-3
KEGG pathway prop00020
Organism: Propionimicrobium sp. PCR01-08-3 (Prokaryotes > Bacteria > Actinomycetota > Propionimicrobium)
Genes are placed on KEGG's reference pathway by orthology. The organism may not use every step.
Class: Metabolism > Carbohydrate metabolism

The citrate cycle (TCA cycle, Krebs cycle) is an important aerobic pathway for the final steps of the oxidation of carbohydrates and fatty acids. The cycle starts with acetyl-CoA, the activated form of acetate, derived from glycolysis and pyruvate oxidation for carbohydrates and from beta oxidation of fatty acids. The two-carbon acetyl group in acetyl-CoA is transferred to the four-carbon compound of oxaloacetate to form the six-carbon compound of citrate. In a series of reactions two carbons in citrate are oxidized to CO2 and the reaction pathway supplies NADH for use in the oxidative phosphorylation and other metabolic processes. The pathway also supplies important precursor metabolites including 2-oxoglutarate. At the end of the cycle the remaining four-carbon part is transformed back to oxaloacetate. According to the genome sequence data, many organisms seem to lack genes for the full cycle, but contain genes for specific segments.

Citrate cycle, first carbon oxidation, oxaloacetate => 2-oxoglutarate (module M00010, complete in this genome):
1) Oxaloacetate + Acetyl-CoA <=> Citrate. Citrate + CoA <=> Acetyl-CoA + H2O + Oxaloacetate (R00351, EC 2.3.3.1). Catalysed by citrate synthase: QQ658_09835, QQ658_14595.
2) Citrate <=> Isocitrate. Citrate <=> cis-Aconitate + H2O (R01325, EC 4.2.1.3). Catalysed by aconitate hydratase: acnA (QQ658_07550). Then: Isocitrate <=> cis-Aconitate + H2O (R01900, EC 4.2.1.3). Catalysed by aconitate hydratase: acnA. Alternatively: Citrate <=> Isocitrate (R01324, EC 4.2.1.3). Catalysed by aconitate hydratase: acnA.
3) Isocitrate => 2-Oxoglutarate. Isocitrate + NADP+ <=> Oxalosuccinate + NADPH + H+ (R01899, EC 1.1.1.42). Catalysed by isocitrate dehydrogenase: QQ658_02660. Then: Oxalosuccinate <=> 2-Oxoglutarate + CO2 (R00268, EC 1.1.1.42). Catalysed by isocitrate dehydrogenase: QQ658_02660. Alternatively: Isocitrate + NADP+ <=> 2-Oxoglutarate + CO2 + NADPH + H+ (R00267, EC 1.1.1.42). Catalysed by isocitrate dehydrogenase: QQ658_02660.

Pyruvate oxidation, pyruvate => acetyl-CoA (module M00307, complete in this genome):
1) Pyruvate + Thiamin diphosphate => 2-(alpha-Hydroxyethyl)thiamine diphosphate. Pyruvate + Thiamin diphosphate <=> 2-(alpha-Hydroxyethyl)thiamine diphosphate + CO2 (R00014, EC 1.2.4.1). Catalysed by pyruvate dehydrogenase E1 component: aceE (QQ658_04990).
2) 2-(alpha-Hydroxyethyl)thiamine diphosphate + Enzyme N6-(lipoyl)lysine <=> [Dihydrolipoyllysine-residue acetyltransferase] S-acetyldihydrolipoyllysine + Thiamin diphosphate (R03270, EC 1.2.4.1). Catalysed by pyruvate dehydrogenase E1 component: aceE.
3) [Dihydrolipoyllysine-residue acetyltransferase] S-acetyldihydrolipoyllysine <=> Acetyl-CoA + Enzyme N6-(dihydrolipoyl)lysine. Acetyl-CoA + Enzyme N6-(dihydrolipoyl)lysine <=> CoA + [Dihydrolipoyllysine-residue acetyltransferase] S-acetyldihydrolipoyllysine (R02569, EC 2.3.1.12). Catalysed by pyruvate dehydrogenase E2 component (dihydrolipoyllysine-residue acetyltransferase): QQ658_07600, sucB (QQ658_09170), QQ658_12480.
- Alternative to steps 1-3: Pyruvate => Acetyl-CoA. Pyruvate + CoA + NAD+ <=> Acetyl-CoA + CO2 + NADH + H+ (R00209, EC 1.2.1.104). Catalysed by pyruvate dehydrogenase E1 component: aceE; dihydrolipoyl dehydrogenase: lpdA (QQ658_07275), QQ658_12485; pyruvate dehydrogenase E2 component (dihydrolipoyllysine-residue acetyltransferase): QQ658_07600, sucB, QQ658_12480. Alternatively: 2 Reduced ferredoxin + Acetyl-CoA + CO2 + 2 H+ <=> 2 Oxidized ferredoxin + Pyruvate + CoA (R01196, EC 1.2.7.1, 1.2.7.11). Catalysed by 2-oxoglutarate/2-oxoacid ferredoxin oxidoreductase subunit alpha: QQ658_01915; 2-oxoglutarate/2-oxoacid ferredoxin oxidoreductase subunit beta: QQ658_01910; pyruvate-ferredoxin/flavodoxin oxidoreductase: nifJ (QQ658_02750), QQ658_06705, nifJ (QQ658_12805). Alternatively: Pyruvate + CoA + Oxidized flavodoxin <=> Acetyl-CoA + CO2 + Reduced flavodoxin (R10866, EC 1.2.8.1). Catalysed by pyruvate-ferredoxin/flavodoxin oxidoreductase: nifJ, QQ658_06705.
4) Enzyme N6-(dihydrolipoyl)lysine <=> Enzyme N6-(lipoyl)lysine. Enzyme N6-(dihydrolipoyl)lysine + NAD+ <=> Enzyme N6-(lipoyl)lysine + NADH + H+ (R07618, EC 1.8.1.4). Catalysed by dihydrolipoyl dehydrogenase: lpdA, QQ658_12485.

Citrate cycle (TCA cycle, Krebs cycle) (module M00009, partly present):
1) Acetyl-CoA + Oxaloacetate <=> Citrate. Reaction R00351 (QQ658_09835, QQ658_14595), as in step 1 of module M00010.
2) Citrate <=> Isocitrate. Reaction R01325 (acnA), as in step 2 of module M00010. Then: Reaction R01900 (acnA), as in step 2 of module M00010. Alternatively: Reaction R01324 (acnA), as in step 2 of module M00010.
3) Isocitrate => 2-Oxoglutarate. Reaction R01899 (QQ658_02660), as in step 3 of module M00010. Then: Reaction R00268 (QQ658_02660), as in step 3 of module M00010. Alternatively: Reaction R00267 (QQ658_02660), as in step 3 of module M00010.
4) 2-Oxoglutarate + Enzyme N6-(lipoyl)lysine => [Dihydrolipoyllysine-residue succinyltransferase] S-succinyldihydrolipoyllysine. 2-Oxoglutarate + Thiamin diphosphate <=> 3-Carboxy-1-hydroxypropyl-ThPP + CO2 (R00621, EC 1.2.4.2). Catalysed by multifunctional 2-oxoglutarate metabolism enzyme: QQ658_05510. Then: 3-Carboxy-1-hydroxypropyl-ThPP + Enzyme N6-(lipoyl)lysine <=> [Dihydrolipoyllysine-residue succinyltransferase] S-succinyldihydrolipoyllysine + Thiamin diphosphate (R03316, EC 1.2.4.2). Catalysed by multifunctional 2-oxoglutarate metabolism enzyme: QQ658_05510. Alternatively: 2-Oxoglutarate + Enzyme N6-(lipoyl)lysine <=> [Dihydrolipoyllysine-residue succinyltransferase] S-succinyldihydrolipoyllysine + CO2 (R01700, EC 1.2.4.2). Catalysed by multifunctional 2-oxoglutarate metabolism enzyme: QQ658_05510.
5) [Dihydrolipoyllysine-residue succinyltransferase] S-succinyldihydrolipoyllysine <=> Succinyl-CoA + Enzyme N6-(dihydrolipoyl)lysine. Succinyl-CoA + Enzyme N6-(dihydrolipoyl)lysine <=> CoA + [Dihydrolipoyllysine-residue succinyltransferase] S-succinyldihydrolipoyllysine (R02570, EC 2.3.1.61). Catalysed by multifunctional 2-oxoglutarate metabolism enzyme: QQ658_05510.
6) Enzyme N6-(dihydrolipoyl)lysine <=> Enzyme N6-(lipoyl)lysine. Reaction R07618 (lpdA, QQ658_12485), as in step 4 of module M00307.
- Alternative to steps 4-5: 2-Oxoglutarate <=> Succinyl-CoA. 2 Reduced ferredoxin + Succinyl-CoA + CO2 + 2 H+ <=> 2 Oxidized ferredoxin + 2-Oxoglutarate + CoA (R01197, EC 1.2.7.11, 1.2.7.3). Catalysed by 2-oxoglutarate/2-oxoacid ferredoxin oxidoreductase subunit alpha: QQ658_01915; 2-oxoglutarate/2-oxoacid ferredoxin oxidoreductase subunit beta: QQ658_01910.
7) Succinyl-CoA <=> Succinate. ATP + Succinate + CoA <=> ADP + Orthophosphate + Succinyl-CoA (R00405, EC 6.2.1.5). Catalysed by succinyl-CoA synthetase alpha subunit: sucD (QQ658_02610).
8) Succinate <=> Fumarate. Quinone + Succinate <=> Hydroquinone + Fumarate (R02164, EC 1.3.5.1). Catalysed by succinate dehydrogenase flavoprotein subunit: QQ658_08255; succinate dehydrogenase iron-sulfur subunit: QQ658_08250; succinate dehydrogenase cytochrome b subunit: QQ658_08260.
9) Fumarate <=> (S)-Malate. (S)-Malate <=> Fumarate + H2O (R01082, EC 4.2.1.2). Catalysed by fumarate hydratase, class II: fumC (QQ658_09770).
10) (S)-Malate <=> Oxaloacetate. (S)-Malate + NAD+ <=> Oxaloacetate + NADH + H+ (R00342, EC 1.1.1.37). Catalysed by malate dehydrogenase: QQ658_02645.

Further reactions:
- Oxaloacetate => Phosphoenolpyruvate. GTP + Oxaloacetate <=> GDP + Phosphoenolpyruvate + CO2 (R00431, EC 4.1.1.32). Catalysed by phosphoenolpyruvate carboxykinase (GTP): QQ658_01355.
- Oxaloacetate => Phosphoenolpyruvate. ITP + Oxaloacetate <=> IDP + Phosphoenolpyruvate + CO2 (R00726, EC 4.1.1.32). Catalysed by phosphoenolpyruvate carboxykinase (GTP): QQ658_01355.

Compounds on the reference map, across all species:
Pyruvate; Acetyl-CoA; 2-Oxoglutarate; Oxaloacetate; Succinate; Thiamin diphosphate; Phosphoenolpyruvate; Succinyl-CoA; Fumarate; (S)-Malate; Citrate; Isocitrate; cis-Aconitate; 2-(alpha-Hydroxyethyl)thiamine diphosphate; Oxalosuccinate; 3-Carboxy-1-hydroxypropyl-ThPP; Enzyme N6-(lipoyl)lysine; Enzyme N6-(dihydrolipoyl)lysine; [Dihydrolipoyllysine-residue succinyltransferase] S-succinyldihydrolipoyllysine; [Dihydrolipoyllysine-residue acetyltransferase] S-acetyldihydrolipoyllysine

Modules complete in this genome:
- Citrate cycle, first carbon oxidation, oxaloacetate => 2-oxoglutarate (M00010)
- Pyruvate oxidation, pyruvate => acetyl-CoA (M00307)

Related pathways:
- Glycolysis / Gluconeogenesis; Ascorbate and aldarate metabolism; Fatty acid biosynthesis; Fatty acid degradation; Oxidative phosphorylation; Arginine biosynthesis; Alanine, aspartate and glutamate metabolism; Valine, leucine and isoleucine degradation; Tyrosine metabolism; D-Amino acid metabolism; Glyoxylate and dicarboxylate metabolism
